DNA replication in Phytophthora infestans T30-4

Class: Genetic information processing. Proteins placed by automatic annotation (unreviewed entries).

Member: ribonucleoside-diphosphate reductase (EC 1.17.4.1). Genes: PITG_05998 (D0N666)
  a 2'-deoxyribonucleoside 5'-diphosphate + [thioredoxin]-disulfide + H2O = a ribonucleoside 5'-diphosphate + [thioredoxin]-dithiol [RHEA:23252]
